Organism: Tessaracoccus antarcticus. Proteins placed by automatic annotation (unreviewed entries).

Other members. Genes: pgsA (EAX62_12560, A0A3M0G917), EAX62_10425 (A0A3M0GSN3)

Pathway: phospholipid metabolism (lipid metabolism) in Tessaracoccus antarcticus.
